A KEGG organism pathway
Organism: Bacillus glycinifermentans (Prokaryotes > Bacteria > Bacilli > Bacillus)
Projected from a reference pathway through KEGG orthologs, so not all of it need apply to this organism.

[Reaction sequence 1]
Step 1: Nitrate <=> Nitrite. Nitrite + Acceptor + H2O <=> Nitrate + Reduced acceptor (R00798, EC 1.7.99.-). Catalysed by nitrate reductase / nitrite oxidoreductase, alpha subunit: narG (BGLY_2380); nitrate reductase / nitrite oxidoreductase, beta subunit: narH (BGLY_2381); assimilatory nitrate reductase catalytic subunit: nasC (BGLY_0498); nitrate reductase gamma subunit: narI (BGLY_2383).
Step 2: Nitrite => Ammonia. Ammonia + 3 NAD+ + 2 H2O <=> Nitrite + 3 NADH + 3 H+ (R00787, EC 1.7.1.4). Catalysed by nitrite reductase [NAD(P)H] small subunit: nasE (BGLY_0500); nitrite reductase [NAD(P)H] large subunit: nasD (BGLY_0499), BGLY_0497. Alternatively: Ammonia + 3 NADP+ + 2 H2O <=> Nitrite + 3 NADPH + 3 H+ (R00789, EC 1.7.1.4). Catalysed by nitrite reductase [NAD(P)H] small subunit: nasE; nitrite reductase [NAD(P)H] large subunit: nasD, BGLY_0497.

[Further reactions]
- Nitric oxide => Nitrous oxide. 2 Nitric oxide + 2 Ferrocytochrome c + 2 H+ <=> Nitrous oxide + 2 Ferricytochrome c + H2O (R00294, EC 1.7.2.5). Catalysed by nitric oxide reductase subunit B: BGLY_2370.
- Nitrate => Nitrite. Nitrate + Hydroquinone <=> Nitrite + Quinone + H2O (R09497, EC 1.7.5.1). Catalysed by nitrate reductase / nitrite oxidoreductase, alpha subunit: narG; nitrate reductase / nitrite oxidoreductase, beta subunit: narH; nitrate reductase gamma subunit: narI.
- Carbamoyl phosphate => Carbamate. ATP + Carbamate <=> ADP + Carbamoyl phosphate (R01395, EC 2.7.2.2). Catalysed by carbamate kinase: arcC (BGLY_4555).
- Ammonia => L-Glutamine. ATP + L-Glutamate + Ammonia <=> ADP + Orthophosphate + L-Glutamine (R00253, EC 6.3.1.2). Catalysed by glutamine synthetase: glnA (BGLY_2196).
- L-Glutamate <=> Ammonia. L-Glutamate + NAD+ + H2O <=> 2-Oxoglutarate + Ammonia + NADH + H+ (R00243, EC 1.4.1.2). Catalysed by glutamate dehydrogenase: rocG1 (BGLY_3127), gudB (BGLY_2707).
- L-Glutamate <=> Ammonia. L-Glutamate + NADP+ + H2O <=> 2-Oxoglutarate + Ammonia + NADPH + H+ (R00248, EC 1.4.1.13, 1.4.1.4). Catalysed by glutamate dehydrogenase (NADP+): rocG2 (BGLY_3292); glutamate synthase (NADPH) large chain: gltA (BGLY_2285); glutamate synthase (NADPH) small chain: gltB (BGLY_2286).
- L-Glutamine => L-Glutamate. 2 L-Glutamate + NADP+ <=> L-Glutamine + 2-Oxoglutarate + NADPH + H+ (R00114, EC 1.4.1.13). Catalysed by glutamate synthase (NADPH) large chain: gltA; glutamate synthase (NADPH) small chain: gltB.
- CO2 => HCO3-. HCO3- + H+ <=> CO2 + H2O (R10092, EC 4.2.1.1). Catalysed by carbonic anhydrase: yvdA (BGLY_4110), ytiB (BGLY_3620).
- 2-Nitropropane => Nitrite. Ethylnitronate + Oxygen + Reduced FMN <=> Acetaldehyde + Nitrite + FMN + H2O (R00025, EC 1.13.12.16). Catalysed by nitronate monooxygenase: yrpB (BGLY_3059).
- Nitrile => Ammonia. Nitrile + 2 H2O <=> Carboxylate + Ammonia (R00540, EC 3.5.5.1). Catalysed by nitrilase: BGLY_3044.

[Other genes on the map]
- nasA (BGLY_0371): nitrate transporter [K02575]
- narK (BGLY_2373): nitrite extrusion protein [K02575]

[Compounds on the reference map, across all species]
Oxygen; CO2; Ammonia; L-Glutamate; Formate; L-Glutamine; Nitrite; Carbamoyl phosphate; Hydroxylamine; Nitrate; HCO3-; Formamide; Nitric oxide; Nitrogen; Nitrile; Nitrous oxide; Cyanate; Carbamate; Hydrazine; Nitroalkane

The pathway described above: Nitrogen metabolism - Bacillus glycinifermentans
KEGG pathway bgy00910
Class: Metabolism > Energy metabolism

The biological process of the nitrogen cycle is a complex interplay among many microorganisms catalyzing different reactions, where nitrogen is found in various oxidation states ranging from +5 in nitrate to -3 in ammonia. The core nitrogen cycle involves four reduction pathways and two oxidation pathways. Nitrogen fixation is the process of reducing atmospheric molecular nitrogen to ammonia, a biologically useful reduced form incorporated into amino acids and other vital compounds. The ability of fixing atmospheric nitrogen by the nitrogenase enzyme complex is present in restricted prokaryotes (diazotrophs). The other reduction pathways are assimilatory nitrate reduction and dissimilatory nitrate reduction both for conversion to ammonia, and denitrification. Denitrification is a respiration in which nitrate or nitrite is reduced as a terminal electron acceptor under low oxygen or anoxic conditions, producing gaseous nitrogen compounds (N2, NO and N2O) to the atmosphere. The two oxidation pathways are nitrification and anaerobic ammonium oxidation (anammox). Nitrification is the oxidation of ammonia (NH3) with oxygen into nitrite followed by the oxidation of nitrite into nitrate. The first step is performed by ammonia-oxidizing microorganisms (e.g., Nitrosomonas and Nitrosococcus) and the second step by nitrite-oxidizing microorganisms (e.g., Nitrobacter). Anammox is a biochemical process of oxidizing ammonium (NH4+) into dinitrogen gas (N2) using nitrite as an electron acceptor. It occurs in the anammoxosome, a membrane bound compartment inside the cytoplasm, of anammox bacteria (e.g., Planctomycetes).

[Modules complete in this genome]
- Assimilatory nitrate reduction, nitrate => ammonia (M00531)

[Related pathways]
- Arginine biosynthesis; Alanine, aspartate and glutamate metabolism; Cyanoamino acid metabolism; Glyoxylate and dicarboxylate metabolism; Methane metabolism; Other carbon fixation pathways
